RNA polymerase in Thermoplasmatales archaeon BRNA1

Genome GCA_000350305.1 (Thermoplasmatota); 10 of 16 orthologous groups present.

- RpoA, DNA-directed RNA polymerase, alpha subunit/40 kD subunit (COG0202): TALC_00429 (AGI47432.1, 287 aa)
- RpoB, DNA-directed RNA polymerase, beta subunit/140 kD subunit (COG0085): TALC_01521 (AGI48492.1, 1207 aa)
- RpoC, DNA-directed RNA polymerase, beta' subunit/160 kD subunit (COG0086): TALC_01519 (AGI48490.1, 494 aa), TALC_01520 (AGI48491.1, 951 aa)
- RpoF, DNA-directed RNA polymerase, subunit F (COG1460): TALC_01428 (AGI48405.1, 92 aa)
- RpoZ, DNA-directed RNA polymerase, subunit K/omega (COG1758): TALC_00168 (AGI47182.1, 61 aa)
- RPB5, DNA-directed RNA polymerase, subunit H, RpoH/RPB5 (COG2012): TALC_01522 (AGI48493.1, 89 aa)
- RPB7, DNA-directed RNA polymerase, subunit E'/Rpb7 (COG1095): TALC_00503 (AGI47504.1, 190 aa)
- RPB9, DNA-directed RNA polymerase, subunit M/Transcription elongation factor TFIIS (COG1594): TALC_00191 (AGI47205.1, 92 aa)
- RPB11, DNA-directed RNA polymerase, subunit L/RPAC2 (COG1761): TALC_01147 (AGI48136.1, 81 aa)
- RPC10, DNA-directed RNA polymerase, subunit RPC12/RpoP, contains C4-type Zn-finger (COG1996): TALC_00324 (AGI47333.1, 44 aa)
Not found in this genome: RpoD (COG0568), RpoE (COG1595), RpoE (COG3343), RpoEps (COG5503), RpoN (COG1508), FliA (COG1191)
